Phosphotransferase system (PTS) - Enterobacter sp. FY-07
KEGG pathway enf02060
Organism: Enterobacter sp. FY-07 (Prokaryotes > Bacteria > Enterobacteria > Enterobacter)
The steps and any description are KEGG's general ones. This genome's genes are matched to them by orthology.
Class: Environmental Information Processing > Membrane transport

[Interactions and regulation (reference wiring, genes placed by orthology)]
  ptsI activates AKI40_1429 [ptsH] by phosphorylation.
  AKI40_1429 [ptsH] activates the complex of AKI40_1426 [crr] + AKI40_2622 [ptsG], AKI40_2149 [nagE], the complex of AKI40_1340 [malX] + AKI40_1426 [crr], AKI40_1121 [scrA], arbF group (arbF, AKI40_1054 [bglF], AKI40_1677 [bglF], AKI40_3779 [bglF], AKI40_3859 [bglF]), the complex of AKI40_1061 [ascF] + AKI40_1426 [crr], the complex of AKI40_4452 [treB] + AKI40_1426 [crr], the complex of murP + AKI40_1426 [crr], the complex of celB group (celB, AKI40_2274 [celB], AKI40_0037 [celB], AKI40_0057 [celB], AKI40_0921 [celB], AKI40_4304 [celB]) + chbB group (chbB, AKI40_0038 [celA], AKI40_0056 [celA], AKI40_2679 [celA], AKI40_4722 [celA]) + chbA/AKI40_1015 [celC]/AKI40_0035 [celC], AKI40_0150 [mtlA], the complex of AKI40_3533 [manZ] + AKI40_3532 [manY] + AKI40_3531 [manX], the complex of AKI40_0085 [sorM] + AKI40_0086 [sorA] + AKI40_0087 [sorB] + AKI40_0088 [sorF], the complex of srlE + srlB + srlA, the complex of ulaA/AKI40_3135 [ulaA] + AKI40_3137 [ulaC]/AKI40_1557 [ulaC] + AKI40_3136 [ulaB]/AKI40_1558 [ulaB] and AKI40_3801 [ptsG] by phosphorylation.
  The complex of AKI40_1426 [crr] + AKI40_2622 [ptsG] is linked to D-Glucose 6-phosphate (relation type not given).
  The complex of AKI40_3533 [manZ] + AKI40_3532 [manY] + AKI40_3531 [manX] is linked to D-Mannose 6-phosphate (relation type not given).
  AKI40_3801 [ptsG] is linked to D-Glucose 6-phosphate (relation type not given).
  AKI40_2149 [nagE] is linked to N-Acetyl-D-glucosamine 6-phosphate (relation type not given).
  The complex of AKI40_1340 [malX] + AKI40_1426 [crr] is linked to Maltose 6'-phosphate/D-Glucose 6-phosphate (relation type not given).
  The complex of AKI40_0085 [sorM] + AKI40_0086 [sorA] + AKI40_0087 [sorB] + AKI40_0088 [sorF] is linked to Sorbose 1-phosphate (relation type not given).
  arbF group is linked to Arbutin 6-phosphate/Salicin 6-phosphate (relation type not given).
  AKI40_1121 [scrA] is linked to Sucrose 6-phosphate (relation type not given).
  The complex of AKI40_1061 [ascF] + AKI40_1426 [crr] is linked to Arbutin 6-phosphate/Salicin 6-phosphate/6-Phospho-beta-D-glucosyl-(1,4)-D-glucose (relation type not given).
  The complex of murP + AKI40_1426 [crr] is linked to N-Acetylmuramic acid 6-phosphate (relation type not given).
  The complex of AKI40_4452 [treB] + AKI40_1426 [crr] is linked to alpha,alpha'-Trehalose 6-phosphate (relation type not given).
  The complex of srlE + srlB + srlA is linked to Sorbitol 6-phosphate (relation type not given).
  AKI40_0150 [mtlA] is linked to D-Mannitol 1-phosphate (relation type not given).
  The complex of ulaA/AKI40_3135 [ulaA] + AKI40_3137 [ulaC]/AKI40_1557 [ulaC] + AKI40_3136 [ulaB]/AKI40_1558 [ulaB] is linked to L-Ascorbate 6-phosphate (relation type not given).
  The complex of celB group + chbB group + chbA/AKI40_1015 [celC]/AKI40_0035 [celC] is linked to N,N'-Diacetylchitobiose 6'-phosphate/6-Phospho-beta-D-glucosyl-(1,4)-D-glucose (relation type not given).
  ptsI activates AKI40_1647 [fruB]/AKI40_1429 [ptsH] by phosphorylation.
  AKI40_1647 [fruB]/AKI40_1429 [ptsH] activates fruA by phosphorylation.
  D-Glucose is linked to the complex of AKI40_1426 [crr] + AKI40_2622 [ptsG] (relation type not given).
  D-Mannose is linked to the complex of AKI40_3533 [manZ] + AKI40_3532 [manY] + AKI40_3531 [manX] (relation type not given).
  fruK is linked to beta-D-Fructose 1,6-bisphosphate (relation type not given).
  N-Acetyl-D-glucosamine is linked to AKI40_2149 [nagE] (relation type not given).
  Maltose/D-Glucose is linked to the complex of AKI40_1340 [malX] + AKI40_1426 [crr] (relation type not given).
  D-Glucose/D-Glucoside is linked to AKI40_3801 [ptsG] (relation type not given).
  Sorbose is linked to the complex of AKI40_0085 [sorM] + AKI40_0086 [sorA] + AKI40_0087 [sorB] + AKI40_0088 [sorF] (relation type not given).
  ptsP activates AKI40_0570 [ptsO] by phosphorylation.
  AKI40_0570 [ptsO] activates AKI40_0572 [ptsN] by phosphorylation.
  Sucrose is linked to AKI40_1121 [scrA] (relation type not given).
  Arbutin/Salicin is linked to arbF group (relation type not given).
  Arbutin/Salicin/Cellobiose is linked to the complex of AKI40_1061 [ascF] + AKI40_1426 [crr] (relation type not given).
  Nitrogen is linked to AKI40_0572 [ptsN] (relation type not given).
  alpha,alpha-Trehalose is linked to the complex of AKI40_4452 [treB] + AKI40_1426 [crr] (relation type not given).
  N-Acetylmuramate is linked to the complex of murP + AKI40_1426 [crr] (relation type not given).
  D-Sorbitol is linked to the complex of srlE + srlB + srlA (relation type not given).
  Mannitol is linked to AKI40_0150 [mtlA] (relation type not given).
  Ascorbate is linked to the complex of ulaA/AKI40_3135 [ulaA] + AKI40_3137 [ulaC]/AKI40_1557 [ulaC] + AKI40_3136 [ulaB]/AKI40_1558 [ulaB] (relation type not given).
  Cellobiose/Chitobiose is linked to the complex of celB group + chbB group + chbA/AKI40_1015 [celC]/AKI40_0035 [celC] (relation type not given).

[Genes]
  ptsI (AKI40_1428): PEP-protein phosphotransferase system enzyme I [K08483; EC 2.7.3.9]
  AKI40_1429: Phosphotransferase system, phosphocarrier protein HPr [K02784]
  AKI40_3801: PTS system, glucose-like IIB subunint [K20118; EC 2.7.1.199]
  AKI40_1426: Glucose-specific phosphotransferase enzyme IIA component [K02777; EC 2.7.1.-]
  AKI40_2622: Glucose-specific phosphotransferase enzyme IIB component [K02779; EC 2.7.1.199]
  AKI40_2149: PTS system, N-acetylglucosamine-specific IIBC subunit [K02804; EC 2.7.1.193]
  AKI40_1340: phosphotransferase system enzyme II [K02791; EC 2.7.1.199, 2.7.1.208]
  AKI40_1121: Sucrose permease IIC component [K02810; EC 2.7.1.211]
  AKI40_1054: Phosphotransferase system EIIC [K02757; EC 2.7.1.-]
  AKI40_1677: Beta-glucoside-specific phosphotransferase enzyme IIA component [K02757; EC 2.7.1.-]
  arbF (AKI40_2249): Phosphotransferase system beta-glucoside-specific IIABC component [K02757; EC 2.7.1.-]
  AKI40_3779: PTS system, beta-glucoside-specific IIABC subunit [K02757; EC 2.7.1.-]
  AKI40_3859: Phosphotransferase system, EIIC [K02757; EC 2.7.1.-]
  AKI40_1061: Phosphotransferase system EIIC [K02753; EC 2.7.1.-]
  AKI40_0012: Alpha-glucoside-specific phosphotransferase enzyme IIB component [K02750; EC 2.7.1.208, 2.7.1.-]
  AKI40_4452: PTS system, trehalose-specific IIBC component [K02819; EC 2.7.1.201]
  murP (AKI40_4348): Photransferase system, IIBC component [K11192; EC 2.7.1.192]
  AKI40_0150: Mannitol-specific phosphotransferase enzyme IIA component [K02800; EC 2.7.1.197]
  AKI40_1015: N,N'-diacetylchitobiose-specific phosphotransferase enzyme IIA component [K02759; EC 2.7.1.196, 2.7.1.205]
  AKI40_0035: Phosphotransferase system PTS [K02759; EC 2.7.1.196, 2.7.1.205]
  chbA (AKI40_4723): N,N'-diacetylchitobiose-specific phosphotransferase enzyme IIAcomponent [K02759; EC 2.7.1.196, 2.7.1.205]
  chbB (AKI40_1017): N,N'-diacetylchitobiose-specific phosphotransferase enzyme IIBcomponent [K02760; EC 2.7.1.196, 2.7.1.205]
  AKI40_0038: Phosphotransferase system cellobiose-specific component IIB [K02760; EC 2.7.1.196, 2.7.1.205]
  AKI40_0056: cellobiose-specific phosphotransferase enzyme IIB component [K02760; EC 2.7.1.196, 2.7.1.205]
  AKI40_2679: Phosphotransferase system, lactose/cellobiose-specific IIB subunit [K02760; EC 2.7.1.196, 2.7.1.205]
  AKI40_4722: Phosphotransferase system, lactose/cellobiose-specific IIB subunit [K02760; EC 2.7.1.196, 2.7.1.205]
  AKI40_2274: PTS system, lactose/cellobiose family IIC subunit [K02761]
  celB (AKI40_1016): PEP-dependent phosphotransferase enzyme II for cellobiose [K02761]
  AKI40_0037: phosphotransferase system cellobiose-specific component IIC [K02761]
  AKI40_0057: phosphotransferase system IIC component [K02761]
  AKI40_0921: PTS system transporter [K02761]
  AKI40_4304: Chitibiose transporter ChbC [K02761]
  AKI40_3531: Mannose-specific phosphotransferase enzyme IIB component [K02794; EC 2.7.1.191]
  AKI40_3532: Phosphotransferase enzyme II, C component [K02795]
  AKI40_3533: Phosphotransferase enzyme II, D component [K02796]
  AKI40_0088: Sorbose-specific phosphotransferase enzyme IIA component [K02812; EC 2.7.1.206]
  AKI40_0087: Sorbose-specific phosphotransferase enzyme IIB component [K02813; EC 2.7.1.206]
  AKI40_0086: Sorbose permease IIC component [K02814]
  AKI40_0085: Sorbose permease IID component [K02815]
  srlB (AKI40_1073): Glucitol/sorbitol-specific phosphotransferase enzyme IIA component [K02781; EC 2.7.1.198]
  srlE (AKI40_1074): Glucitol/sorbitol-specific phosphotransferase enzyme iib component [K02782; EC 2.7.1.198]
  srlA (AKI40_1075): Glucitol/sorbitol permease IIC component [K02783]
  AKI40_3137: Phosphotransferase system mannitol/fructose-specific IIA domain, putative [K02821; EC 2.7.1.194]
  AKI40_1557: Mannitol-specific cryptic phosphotransferase enzyme iia component [K02821; EC 2.7.1.194]
  AKI40_3136: Phosphotransferase system lactose/cellobiose-specific IIB subunit [K02822; EC 2.7.1.194]
  AKI40_1558: Phosphotransferase system, lactose/cellobiose-specific IIB subunit [K02822; EC 2.7.1.194]
  AKI40_3135: Ascorbate-specific permease IIC component ulaA [K03475]
  ulaA (AKI40_1559): phosphotransferase transport system, IIC component [K03475]
  AKI40_1647: PTS system fructose-specific phosphotransferase enzyme IIA component [K11183; EC 2.7.1.202]
  fruA (AKI40_1649): Phosphotransferase system fructose-specific IIB and IIC subunit [K02770; EC 2.7.1.202]
  fruK (AKI40_1648): 1-phosphofructokinase, putative [K00882; EC 2.7.1.56]
  ptsP (AKI40_0935): Phosphoenolpyruvate-protein phosphotransferase ptsP [K08484; EC 2.7.3.9]
  AKI40_0570: Phosphohistidinoprotein-hexose phosphotransferase component of N-regulated PTS system [K08485]
  AKI40_0572: Phosphotransferase system enzyme IIA [K02806; EC 2.7.1.-]
